Benzoate degradation - Variovorax boronicumulans
KEGG pathway vbo00362
Organism: Variovorax boronicumulans (Prokaryotes > Bacteria > Betaproteobacteria > Variovorax)
Genes are placed on KEGG's reference pathway by orthology. The organism may not use every step.
Class: Metabolism > Xenobiotics biodegradation and metabolism

## Benzoate degradation, cyclohexanecarboxylic acid =>pimeloyl-CoA (module M00540, complete in this genome)
1) Cyclohexane-1-carboxylate => Cyclohexane-1-carbonyl-CoA. Cyclohexane-1-carboxylate + CoA + ATP <=> Cyclohexane-1-carbonyl-CoA + AMP + Diphosphate (R05620, EC 6.2.1.-). Catalysed by cyclohexanecarboxylate-CoA ligase: aliA (CKY39_28745).
2) Cyclohexane-1-carbonyl-CoA => Cyclohex-1-ene-1-carbonyl-CoA. Cyclohexane-1-carbonyl-CoA + Acceptor <=> Cyclohex-1-ene-1-carbonyl-CoA + Reduced acceptor (R05619, EC 1.3.-.-). Catalysed by cyclohexanecarboxyl-CoA dehydrogenase: aliB (CKY39_28750).
3) Cyclohex-1-ene-1-carbonyl-CoA => 2-Hydroxycyclohexane-1-carbonyl-CoA. Cyclohex-1-ene-1-carbonyl-CoA + H2O <=> 2-Hydroxycyclohexane-1-carbonyl-CoA (R05600, EC 4.2.1.-). Catalysed by cyclohex-1-ene-1-carboxyl-CoA hydratase: CKY39_28735.
4) 2-Hydroxycyclohexane-1-carbonyl-CoA => 2-Oxocyclohexane-1-carbonyl-CoA. 2-Hydroxycyclohexane-1-carbonyl-CoA + NAD+ <=> 2-Oxocyclohexane-1-carbonyl-CoA + NADH + H+ (R05582, EC 1.1.1.-). Catalysed by 2-hydroxycyclohexanecarboxyl-CoA dehydrogenase: badH (CKY39_28760).
5) 2-Oxocyclohexane-1-carbonyl-CoA => Pimeloyl-CoA. 2-Oxocyclohexane-1-carbonyl-CoA + H2O <=> Pimeloyl-CoA (R05592, EC 3.1.2.-). Catalysed by 2-ketocyclohexanecarboxyl-CoA hydrolase: badI (CKY39_28755).

## Further reactions
- 2-Oxo-2,3-dihydrofuran-5-acetate => 3-Oxoadipate. 2-Oxo-2,3-dihydrofuran-5-acetate + H2O <=> 3-Oxoadipate (R02991, EC 3.1.1.24). Catalysed by 3-oxoadipate enol-lactonase: CKY39_10600.
- Benzene => Phenol. Benzene + Oxygen + NADH + H+ <=> Phenol + NAD+ + H2O (R10042, EC 1.14.13.244). Catalysed by phenol/toluene 2-monooxygenase (NADH) P3/A3: CKY39_28540; phenol/toluene 2-monooxygenase (NADH) P1/A1: CKY39_28550; phenol/toluene 2-monooxygenase (NADH) P2/A2: CKY39_28545; phenol/toluene 2-monooxygenase (NADH) P5/A5: CKY39_28530; phenol/toluene 2-monooxygenase (NADH) P0/A0: CKY39_28555.
- Phenol => Catechol. Phenol + Oxygen + NADH + H+ <=> Catechol + NAD+ + H2O (R10043, EC 1.14.13.244). Catalysed by phenol/toluene 2-monooxygenase (NADH) P3/A3: CKY39_28540; phenol/toluene 2-monooxygenase (NADH) P1/A1: CKY39_28550; phenol/toluene 2-monooxygenase (NADH) P2/A2: CKY39_28545; phenol/toluene 2-monooxygenase (NADH) P5/A5: CKY39_28530; phenol/toluene 2-monooxygenase (NADH) P0/A0: CKY39_28555.
- Cyclohexane-1-carboxylate => trans-4-Hydroxycyclohexanecarboxylate. Cyclohexane-1-carboxylate + 2 Reduced ferredoxin + Oxygen + 2 H+ <=> trans-4-Hydroxycyclohexanecarboxylate + 2 Oxidized ferredoxin + H2O (R13327, EC 1.14.15.40). Catalysed by 3-phenylpropionate/trans-cinnamate dioxygenase ferredoxin reductase component: CKY39_07740, CKY39_21965; ferredoxin, 2Fe-2S: CKY39_00885, fdx (CKY39_20360).
- 2-Hydroxymuconate semialdehyde => 2-Hydroxy-2,4-pentadienoate. 2-Hydroxy-2,4-pentadienoate + Formate <=> 2-Hydroxymuconate semialdehyde + H2O (R02604, EC 3.7.1.9). Catalysed by 2-hydroxymuconate-semialdehyde hydrolase: CKY39_28510.
- 2-Hydroxy-2,4-pentadienoate => 4-Hydroxy-2-oxopentanoate. 2-Hydroxy-2,4-pentadienoate + H2O <=> 4-Hydroxy-2-oxopentanoate (R02601, EC 4.2.1.80). Catalysed by 2-keto-4-pentenoate hydratase: CKY39_22025; 2-oxopent-4-enoate/cis-2-oxohex-4-enoate hydratase: dmpE (CKY39_28505).
- 4-Hydroxy-2-oxopentanoate => Acetaldehyde + Pyruvate. Acetaldehyde + Pyruvate <=> 4-Hydroxy-2-oxopentanoate (R00750, EC 4.1.3.39). Catalysed by 4-hydroxy 2-oxovalerate aldolase: dmpG (CKY39_22055); 4-hydroxy-2-oxovalerate/4-hydroxy-2-oxohexanoate aldolase: dmpG (CKY39_28495).
- Acetaldehyde <=> Acetyl-CoA. Acetaldehyde + CoA + NAD+ <=> Acetyl-CoA + NADH + H+ (R00228, EC 1.2.1.10). Catalysed by acetaldehyde dehydrogenase: CKY39_22050; acetaldehyde/propanal dehydrogenase: CKY39_28500.
- 2-Hydroxymuconate semialdehyde => 2-Hydroxymuconate. 2-Hydroxymuconate semialdehyde + NAD+ + H2O <=> 2-Hydroxymuconate + NADH + H+ (R02762, EC 1.2.1.85). Catalysed by aminomuconate-semialdehyde/2-hydroxymuconate-6-semialdehyde dehydrogenase: CKY39_28515.
- 2-Hydroxymuconate <=> gamma-Oxalocrotonate (R03966, EC 5.3.2.6). Catalysed by 4-oxalocrotonate tautomerase: CKY39_00475, CKY39_27435, CKY39_28485.
- gamma-Oxalocrotonate => 2-Hydroxy-2,4-pentadienoate. gamma-Oxalocrotonate <=> 2-Hydroxy-2,4-pentadienoate + CO2 (R02602, EC 4.1.1.77). Catalysed by 2-oxo-3-hexenedioate decarboxylase: dmpH (CKY39_28490).
- Benzene-1,2,4-triol => 3-Hydroxy-cis,cis-muconate. Benzene-1,2,4-triol + Oxygen <=> 3-Hydroxy-cis,cis-muconate (R04061, EC 1.13.11.37). Catalysed by hydroxyquinol 1,2-dioxygenase: CKY39_11265.
- 2-Maleylacetate => 3-Oxoadipate. 3-Oxoadipate + NAD+ <=> 2-Maleylacetate + NADH + H+ (R02988, EC 1.3.1.32). Catalysed by maleylacetate reductase: CKY39_11225.
- 3-Oxoadipate => 3-Oxoadipyl-CoA. Succinyl-CoA + 3-Oxoadipate <=> Succinate + 3-Oxoadipyl-CoA (R02990, EC 2.8.3.6). Catalysed by 3-oxoadipate CoA-transferase, alpha subunit: CKY39_27975; 3-oxoadipate CoA-transferase, beta subunit: CKY39_27970.
- 3-Oxoadipyl-CoA => Succinyl-CoA + Acetyl-CoA. Succinyl-CoA + Acetyl-CoA <=> CoA + 3-Oxoadipyl-CoA (R00829, EC 2.3.1.16, 2.3.1.174). Catalysed by acetyl-CoA acyltransferase: CKY39_04030, CKY39_04230, CKY39_12950, CKY39_17465, CKY39_28730; 3-oxoadipyl-CoA thiolase: pcaF (CKY39_27965).
- 2-Maleylacetate => 3-Oxoadipate. 3-Oxoadipate + NADP+ <=> 2-Maleylacetate + NADPH + H+ (R02989, EC 1.3.1.32). Catalysed by maleylacetate reductase: CKY39_11225.
- 3,4-Dihydroxybenzoate => 3-Carboxy-cis,cis-muconate. 3,4-Dihydroxybenzoate + Oxygen <=> 3-Carboxy-cis,cis-muconate (R01631, EC 1.13.11.3). Catalysed by protocatechuate 3,4-dioxygenase, alpha subunit: pcaG (CKY39_28120); protocatechuate 3,4-dioxygenase, beta subunit: pcaH (CKY39_28115).
- 3-Carboxy-cis,cis-muconate => 2-Carboxy-2,5-dihydro-5-oxofuran-2-acetate. 2-Carboxy-2,5-dihydro-5-oxofuran-2-acetate <=> 3-Carboxy-cis,cis-muconate (R03307, EC 5.5.1.2). Catalysed by 3-carboxy-cis,cis-muconate cycloisomerase: pcaB (CKY39_13835).
- 2-Carboxy-2,5-dihydro-5-oxofuran-2-acetate <=> 2-Oxo-2,3-dihydrofuran-5-acetate. 2-Carboxy-2,5-dihydro-5-oxofuran-2-acetate <=> 2-Oxo-2,3-dihydrofuran-5-acetate + CO2 (R03470, EC 4.1.1.44). Catalysed by 4-carboxymuconolactone decarboxylase: CKY39_13840.
- Parapyruvate => Pyruvate. Parapyruvate <=> 2 Pyruvate (R00008, EC 4.1.3.17). Catalysed by 4-hydroxy-4-methyl-2-oxoglutarate aldolase: CKY39_10285, CKY39_10320.
- 4-Hydroxybenzoate <=> 3,4-Dihydroxybenzoate. 4-Hydroxybenzoate + Oxygen + NADPH + H+ <=> 3,4-Dihydroxybenzoate + NADP+ + H2O (R01298, EC 1.14.13.2). Catalysed by p-hydroxybenzoate 3-monooxygenase: pobA (CKY39_19030).
- 4-Hydroxybenzoyl-CoA => 4-Hydroxybenzoate. 4-Hydroxybenzoyl-CoA + H2O <=> 4-Hydroxybenzoate + CoA (R01301, EC 3.1.2.23). Catalysed by 4-hydroxybenzoyl-CoA thioesterase: CKY39_09095, CKY39_24995.
- Benzoyl-CoA => 2,3-Epoxy-2,3-dihydrobenzoyl-CoA. Benzoyl-CoA + NADPH + H+ + Oxygen <=> 2,3-Epoxy-2,3-dihydrobenzoyl-CoA + NADP+ + H2O (R09555, EC 1.14.13.208). Catalysed by benzoyl-CoA 2,3-epoxidase subunit A: boxA (CKY39_00550); benzoyl-CoA 2,3-epoxidase subunit B: boxB (CKY39_00545).
- 2,3-Epoxy-2,3-dihydrobenzoyl-CoA => 3,4-Didehydroadipyl-CoA semialdehyde. 2,3-Epoxy-2,3-dihydrobenzoyl-CoA + 2 H2O <=> 3,4-Didehydroadipyl-CoA semialdehyde + Formate (R09556, EC 4.1.2.44). Catalysed by benzoyl-CoA-dihydrodiol lyase: CKY39_00540.
- 3,4-Didehydroadipyl-CoA semialdehyde => 3,4-Didehydroadipyl-CoA. 3,4-Didehydroadipyl-CoA semialdehyde + NADP+ + H2O <=> 3,4-Didehydroadipyl-CoA + NADPH + H+ (R09554, EC 1.2.1.77). Catalysed by 3,4-dehydroadipyl-CoA semialdehyde dehydrogenase: CKY39_00525.
- Pimeloyl-CoA => 6-Carboxyhex-2-enoyl-CoA. Pimeloyl-CoA + NAD+ <=> 6-Carboxyhex-2-enoyl-CoA + NADH + H+ (R05311, EC 1.3.1.62). Catalysed by pimeloyl-CoA dehydrogenase large subunit: CKY39_04225; pimeloyl-CoA dehydrogenase small subunit: CKY39_04220.
- 3-Hydroxypimeloyl-CoA => 3-Oxopimeloyl-CoA. 3-Hydroxypimeloyl-CoA + NAD+ <=> 3-Oxopimeloyl-CoA + NADH + H+ (R05305, EC 1.1.1.35). Catalysed by 3-hydroxyacyl-CoA dehydrogenase / enoyl-CoA hydratase / 3-hydroxybutyryl-CoA epimerase: CKY39_28800; 3-hydroxyacyl-CoA dehydrogenase / enoyl-CoA hydratase / 3-hydroxybutyryl-CoA epimerase / enoyl-CoA isomerase: CKY39_28785; 3-hydroxyacyl-CoA dehydrogenase: CKY39_04025, CKY39_04235, CKY39_17475.
- 3-Oxopimeloyl-CoA => Glutaryl-CoA. 3-Oxopimeloyl-CoA + CoA <=> Glutaryl-CoA + Acetyl-CoA (R05586, EC 2.3.1.16). Catalysed by acetyl-CoA acyltransferase: CKY39_04030, CKY39_04230, CKY39_12950, CKY39_17465, CKY39_28730.
- Glutaryl-CoA => Crotonoyl-CoA. Glutaryl-CoA + Electron-transferring flavoprotein <=> Crotonoyl-CoA + Reduced electron-transferring flavoprotein + CO2 (R02488, EC 1.3.8.6). Catalysed by glutaryl-CoA dehydrogenase: CKY39_00650.
- Crotonoyl-CoA => (S)-3-Hydroxybutanoyl-CoA. (S)-3-Hydroxybutanoyl-CoA <=> Crotonoyl-CoA + H2O (R03026, EC 4.2.1.17). Catalysed by enoyl-CoA hydratase: CKY39_28430; 3-hydroxyacyl-CoA dehydrogenase / enoyl-CoA hydratase / 3-hydroxybutyryl-CoA epimerase: CKY39_28800; 3-hydroxyacyl-CoA dehydrogenase / enoyl-CoA hydratase / 3-hydroxybutyryl-CoA epimerase / enoyl-CoA isomerase: CKY39_28785.
- (S)-3-Hydroxybutanoyl-CoA => Acetoacetyl-CoA. (S)-3-Hydroxybutanoyl-CoA + NADP+ <=> Acetoacetyl-CoA + NADPH + H+ (R01976, EC 1.1.1.157). Catalysed by 3-hydroxybutyryl-CoA dehydrogenase: CKY39_16520, CKY39_25130, CKY39_30465.
- Acetoacetyl-CoA => Acetyl-CoA. 2 Acetyl-CoA <=> CoA + Acetoacetyl-CoA (R00238, EC 2.3.1.16, 2.3.1.9). Catalysed by acetyl-CoA C-acetyltransferase: CKY39_04230, CKY39_17465, CKY39_28730, CKY39_10235, CKY39_12810, CKY39_21110, CKY39_28805, CKY39_28860, CKY39_29390; acetyl-CoA acyltransferase: CKY39_04030, CKY39_04230, CKY39_12950, CKY39_17465, CKY39_28730.
- Benzoate => Benzoyl-CoA. ATP + Benzoate + CoA <=> AMP + Diphosphate + Benzoyl-CoA (R01422, EC 6.2.1.25). Catalysed by benzoate-CoA ligase: CKY39_00520.
- 3-Hydroxybenzoate => 2,5-Dihydroxybenzoate. 3-Hydroxybenzoate + Oxygen + NADH + H+ <=> 2,5-Dihydroxybenzoate + NAD+ + H2O (R02589, EC 1.14.13.24). Catalysed by 3-hydroxybenzoate 6-monooxygenase: CKY39_02010.
- 4-Carboxy-4-hydroxy-2-oxoadipate <=> Oxaloacetate + Pyruvate (R00350, EC 4.1.3.17). Catalysed by 4-hydroxy-4-methyl-2-oxoglutarate aldolase: CKY39_10285, CKY39_10320.

## Compounds on the reference map, across all species
Pyruvate; Acetyl-CoA; Oxaloacetate; Acetaldehyde; Catechol; Succinyl-CoA; Phenol; 4-Hydroxybenzoate; Benzoate; 2,3-Dihydroxybenzoate; 3,4-Dihydroxybenzoate; Acetoacetyl-CoA; Benzoyl-CoA; Glutaryl-CoA; Hydroquinone; 3-Hydroxybenzoate; 2-Hydroxy-2,4-pentadienoate; 2,5-Dihydroxybenzoate; 2-Hydroxymuconate semialdehyde; 3-Oxoadipate; Crotonoyl-CoA; Pimeloyl-CoA; (S)-3-Hydroxybutanoyl-CoA; 3-Carboxy-cis,cis-muconate; 2-Carboxy-2,5-dihydro-5-oxofuran-2-acetate; Benzene; Resorcinol; 2-Maleylacetate; 3-Oxoadipyl-CoA; Glutaconyl-1-CoA; cis,cis-Muconate; 2-Hydroxymuconate; 4-Methoxybenzoate; Benzene-1,2,4-triol; 4-Hydroxybenzoyl-CoA; gamma-Oxalocrotonate; 2-Oxo-2,3-dihydrofuran-5-acetate; 4-Hydroxy-2-oxopentanoate; 2-Pyrone-4,6-dicarboxylate; 3-Hydroxy-cis,cis-muconate; 4-Oxocyclohexanecarboxylate; cis-1,2-Dihydrobenzene-1,2-diol; 4-Carboxy-4-hydroxy-2-oxoadipate; (1E,3E)-4-Hydroxybuta-1,3-diene-1,2,4-tricarboxylate; trans-4-Hydroxycyclohexanecarboxylate; (1E)-4-Oxobut-1-ene-1,2,4-tricarboxylate; 3-Carboxy-2-hydroxymuconate semialdehyde; 4-Carboxy-2-hydroxymuconate semialdehyde; 3-Carboxy-2,5-dihydro-5-oxofuran-2-acetate; 2-Hydroxy-2-hydropyrone-4,6-dicarboxylate; Parapyruvate; 4-Methylene-2-oxoglutarate; (1R,6S)-1,6-Dihydroxycyclohexa-2,4-diene-1-carboxylate; Cyclohexa-1,5-diene-1-carbonyl-CoA; 2-Aminobenzenesulfonate; 3-Sulfocatechol; 3-Hydroxypimeloyl-CoA; 3-Oxopimeloyl-CoA; 6-Carboxyhex-2-enoyl-CoA; 6-Hydroxycyclohex-1-ene-1-carbonyl-CoA; Cyclohexa-2,5-diene-1-carbonyl-CoA; Cyclohexa-1,4-diene-1-carbonyl-CoA; Cyclohex-1-ene-1-carbonyl-CoA; 2-Hydroxycyclohexane-1-carbonyl-CoA; 2-Oxocyclohexane-1-carbonyl-CoA; 6-Oxocyclohex-1-ene-1-carbonyl-CoA; Cyclohexane-1-carboxylate; Cyclohexane-1-carbonyl-CoA; 5-Carboxy-2-pentenoyl-CoA; (S)-5-Oxo-2,5-dihydrofuran-2-acetate; 3,4-Didehydroadipyl-CoA; 3,4-Didehydroadipyl-CoA semialdehyde; 2,3-Epoxy-2,3-dihydrobenzoyl-CoA; 2,6-Dihydroxybenzoate; cis-4-Hydroxycyclohexane-1-carboxylate; 4-Oxocyclohex-2-ene-1-carboxylate; 4-Oxocyclohex-2,5-dienecarboxylate

## Modules complete in this genome
- Benzoate degradation, cyclohexanecarboxylic acid =>pimeloyl-CoA (M00540)

## Related pathways
- Glycolysis / Gluconeogenesis; Citrate cycle (TCA cycle); Tyrosine metabolism; Phenylalanine metabolism; Chlorocyclohexane and chlorobenzene degradation; Aminobenzoate degradation; Folate biosynthesis
